EMBL GEMs Flavobacterium rivuli WB 3 3 2 DSM 21788: Methylglyoxal Metabolism
Organism: Flavobacterium rivuli WB 3 3 2 DSM 21788
4 reactions and 6 genes.
The model file names no subsystems; reactions are grouped by the subsystem or pathway that their identifiers have in BiGG, VMH, KEGG or MetaCyc, so a group may be only a fragment of its pathway.

- Dihydroxyacetone phosphate → Methylglyoxal + Phosphate in the cytosol. Methylglyoxal synthase (EC 4.2.3.3), encoded by WP_020211531.1 or WP_020215166.1 (can also be spontaneous).
- H+ + Methylglyoxal + Nicotinamide adenine dinucleotide phosphate - reduced → Acetol + Nicotinamide adenine dinucleotide phosphate in the cytosol. Aldose reductase (methylglyoxal) (EC 1.1.1.-), encoded by WP_020212403.1.
- Reduced glutathione + Methylglyoxal → (R)-S-Lactoylglutathione in the cytosol. Lactoylglutathione lyase (EC 4.4.1.5), encoded by WP_020214099.1 or WP_020214157.1.
- H2O + (R)-S-Lactoylglutathione → Reduced glutathione + H+ + D-Lactate in the cytosol. Hydroxyacylglutathione hydrolase (EC 3.1.2.6), encoded by WP_020211429.1.

Genes: WP_020212403.1, WP_020211429.1, WP_020214099.1, WP_020214157.1, WP_020211531.1, WP_020215166.1